A KEGG organism pathway
Organism: Streptomyces galilaeus (Prokaryotes > Bacteria > Actinomycetota > Streptomyces)
Genes are placed on KEGG's reference pathway by orthology. The organism may not use every step.

Genes:
* CP966_12055: ribonuclease E/G [K08300; EC 3.1.26.12]
* CP966_14805: phosphopyruvate hydratase [K01689; EC 4.2.1.11]
* CP966_26780: polyribonucleotide nucleotidyltransferase [K00962; EC 2.7.7.8]
* CP966_27215: RecQ family ATP-dependent DNA helicase [K03654; EC 5.6.2.4]
* recQ (CP966_21395): DNA helicase RecQ [K03654; EC 5.6.2.4]
* CP966_01910: transcription termination factor Rho [K03628]
* CP966_24840: transcription termination factor Rho [K03628]
* CP966_26820: ribonuclease J [K12574; EC 3.1.-.-]
* CP966_29470: ribonuclease J [K12574; EC 3.1.-.-]
* dnaK (CP966_19455): molecular chaperone DnaK [K04043]
* CP966_00195: hypothetical protein [K04043]
* groL (CP966_16385): chaperonin GroEL [K04077; EC 5.6.1.7]
* groL (CP966_22195): chaperonin GroEL [K04077; EC 5.6.1.7]
* CP966_17030: RNA degradosome polyphosphate kinase [K00937; EC 2.7.4.1]
* CP966_18200: CCA tRNA nucleotidyltransferase [K00970; EC 2.7.7.19]

This pathway is RNA degradation - Streptomyces galilaeus.
KEGG pathway sgal03018
Class: Genetic Information Processing > Folding, sorting and degradation
